Hopanoid biosynthesis in Hyphococcus luteus

Class: Secondary metabolite biosynthesis. Proteins placed by automatic annotation (unreviewed entries).

Other members. Genes: shc (CW354_11580, A0A2S7K4L7)
